Glycine, serine and threonine metabolism - Arthrobacter sunyaminii
KEGG pathway asun00260
Organism: Arthrobacter sunyaminii (Prokaryotes > Bacteria > Actinomycetota > Arthrobacter)
Projected from a reference pathway through KEGG orthologs, so not all of it need apply to this organism.
Class: Metabolism > Amino acid metabolism

Serine is derived from 3-phospho-D-glycerate, an intermediate of glycolysis, and glycine is derived from serine. Threonine is an essential amino acid, which animals cannot synthesize. In bacteria and plants, threonine is derived from aspartate.

Threonine biosynthesis, aspartate => homoserine => threonine (module M00018, complete in this genome):
1) L-Aspartate => 4-Phospho-L-aspartate. ATP + L-Aspartate <=> ADP + 4-Phospho-L-aspartate (R00480, EC 2.7.2.4). Catalysed by aspartate kinase: KG104_01115.
2) 4-Phospho-L-aspartate => L-Aspartate 4-semialdehyde. L-Aspartate 4-semialdehyde + Orthophosphate + NADP+ <=> 4-Phospho-L-aspartate + NADPH + H+ (R02291, EC 1.2.1.11). Catalysed by aspartate-semialdehyde dehydrogenase: asd (KG104_14610).
3) L-Aspartate 4-semialdehyde <=> L-Homoserine. L-Homoserine + NAD+ <=> L-Aspartate 4-semialdehyde + NADH + H+ (R01773, EC 1.1.1.3). Catalysed by homoserine dehydrogenase: KG104_12875. Alternatively: L-Homoserine + NADP+ <=> L-Aspartate 4-semialdehyde + NADPH + H+ (R01775, EC 1.1.1.3). Catalysed by homoserine dehydrogenase: KG104_12875.
4) L-Homoserine => O-Phospho-L-homoserine. ATP + L-Homoserine <=> ADP + O-Phospho-L-homoserine (R01771, EC 2.7.1.39). Catalysed by homoserine kinase: KG104_12865.
5) O-Phospho-L-homoserine => L-Threonine. O-Phospho-L-homoserine + H2O <=> L-Threonine + Orthophosphate (R01466, EC 4.2.3.1). Catalysed by threonine synthase: KG104_12870.

Betaine biosynthesis, choline => betaine (module M00555, complete in this genome):
1) Choline => Betaine aldehyde. Choline + Oxygen <=> Betaine aldehyde + Hydrogen peroxide (R01022, EC 1.1.3.17). Catalysed by choline oxidase: KG104_15950.
2) Betaine aldehyde => Betaine. Betaine aldehyde + NAD+ + H2O <=> Betaine + NADH + 2 H+ (R02565, EC 1.2.1.8). Catalysed by betaine-aldehyde dehydrogenase: KG104_14965, KG104_15945, KG104_01940. Alternatively: Betaine aldehyde + NADP+ + H2O <=> Betaine + NADPH + 2 H+ (R02566, EC 1.2.1.8). Catalysed by betaine-aldehyde dehydrogenase: KG104_14965, KG104_15945, KG104_01940. Alternatively: Betaine aldehyde + Oxygen + H2O <=> Betaine + Hydrogen peroxide (R08211, EC 1.1.3.17). Catalysed by choline oxidase: KG104_15950.

Serine biosynthesis, glycerate-3P => serine (module M00020, complete in this genome):
1) 3-Phospho-D-glycerate <=> 3-Phosphonooxypyruvate. 3-Phospho-D-glycerate + NAD+ <=> 3-Phosphonooxypyruvate + NADH + H+ (R01513, EC 1.1.1.95). Catalysed by D-3-phosphoglycerate dehydrogenase / 2-oxoglutarate reductase: serA (KG104_12415).
2) 3-Phosphonooxypyruvate <=> O-Phospho-L-serine. O-Phospho-L-serine + 2-Oxoglutarate <=> 3-Phosphonooxypyruvate + L-Glutamate (R04173, EC 2.6.1.52). Catalysed by phosphoserine aminotransferase: KG104_02590.
3) O-Phospho-L-serine => L-Serine. O-Phospho-L-serine + H2O <=> L-Serine + Orthophosphate (R00582, EC 3.1.3.3). Catalysed by phosphoserine phosphatase: serB (KG104_09640).

Glycine cleavage system (module M00621, complete in this genome):
1) Glycine + Lipoylprotein <=> [Protein]-S8-aminomethyldihydrolipoyllysine + CO2 (R03425, EC 1.4.4.2). Catalysed by glycine cleavage system P protein (glycine dehydrogenase): gcvP (KG104_17115).
2) [Protein]-S8-aminomethyldihydrolipoyllysine + Tetrahydrofolate <=> Dihydrolipoylprotein + 5,10-Methylenetetrahydrofolate + Ammonia (R04125, EC 2.1.2.10). Catalysed by glycine cleavage system T protein (aminomethyltransferase): gcvT (KG104_17110).
3) Dihydrolipoylprotein => Lipoylprotein. Dihydrolipoylprotein + NAD+ <=> Lipoylprotein + NADH + H+ (R03815, EC 1.8.1.4). Catalysed by dihydrolipoyl dehydrogenase: lpdA (KG104_07125), lpdA (KG104_10075).
4) From the substrate of step 2: Glycine + Tetrahydrofolate => Ammonia + 5,10-Methylenetetrahydrofolate. Glycine + Tetrahydrofolate + NAD+ <=> 5,10-Methylenetetrahydrofolate + Ammonia + CO2 + NADH + H+ (R01221, EC 1.4.1.27). Catalysed by glycine cleavage system P protein (glycine dehydrogenase): gcvP; dihydrolipoyl dehydrogenase: lpdA; glycine cleavage system T protein (aminomethyltransferase): gcvT; glycine cleavage system H protein: gcvH (KG104_17105).

Further reactions:
  Glycine <=> L-Serine. 5,10-Methylenetetrahydrofolate + Glycine + H2O <=> Tetrahydrofolate + L-Serine (R00945, EC 2.1.2.1). Catalysed by glycine hydroxymethyltransferase: KG104_04535, KG104_17100.
  L-Serine => Pyruvate. L-Serine <=> Pyruvate + Ammonia (R00220, EC 4.3.1.17, 4.3.1.19). Catalysed by L-serine dehydratase: KG104_17095; threonine dehydratase: KG104_04755.
  L-Serine + L-Homocysteine => L-Cystathionine. L-Serine + L-Homocysteine <=> L-Cystathionine + H2O (R01290, EC 4.2.1.22). Catalysed by cystathionine beta-synthase: KG104_14755.
  L-2,4-Diaminobutanoate => 1,3-Diaminopropane. L-2,4-Diaminobutanoate <=> 1,3-Diaminopropane + CO2 (R07650, EC 4.1.1.86). Catalysed by L-2,4-diaminobutyrate decarboxylase: KG104_01550.
  L-Threonine <=> Glycine. L-Threonine <=> Glycine + Acetaldehyde (R00751, EC 4.1.2.48). Catalysed by threonine aldolase: KG104_07590.
  Glycine <=> Glyoxylate. Glycine + 2-Oxoglutarate <=> Glyoxylate + L-Glutamate (R00372, EC 2.6.1.44). Catalysed by alanine-glyoxylate transaminase / serine-glyoxylate transaminase / serine-pyruvate transaminase: KG104_01850.
  Glycine <=> L-Allothreonine. L-Allothreonine <=> Glycine + Acetaldehyde (R06171, EC 4.1.2.48). Catalysed by threonine aldolase: KG104_07590.
  L-Threonine => 2-Oxobutanoate. L-Threonine <=> 2-Oxobutanoate + Ammonia (R00996, EC 4.3.1.19). Catalysed by threonine dehydratase: KG104_04755.
  L-Serine <=> Hydroxypyruvate. L-Serine + Pyruvate <=> Hydroxypyruvate + L-Alanine (R00585, EC 2.6.1.51). Catalysed by alanine-glyoxylate transaminase / serine-glyoxylate transaminase / serine-pyruvate transaminase: KG104_01850.
  L-Serine <=> Glycine. L-Serine + Glyoxylate <=> Hydroxypyruvate + Glycine (R00588, EC 2.6.1.45). Catalysed by alanine-glyoxylate transaminase / serine-glyoxylate transaminase / serine-pyruvate transaminase: KG104_01850.
  L-Serine => L-Cysteine. L-Serine + Hydrogen sulfide <=> L-Cysteine + H2O (R00891, EC 4.2.1.22). Catalysed by cystathionine beta-synthase: KG104_14755.
  L-Serine => L-Tryptophan. L-Serine + Indoleglycerol phosphate <=> L-Tryptophan + D-Glyceraldehyde 3-phosphate + H2O (R02722, EC 4.2.1.20). Catalysed by tryptophan synthase alpha chain: trpA (KG104_07980); tryptophan synthase beta chain: trpB (KG104_07975).
  D-Glycerate => 2-Phospho-D-glycerate. D-Glycerate + ATP <=> 2-Phospho-D-glycerate + ADP (R08572, EC 2.7.1.165). Catalysed by glycerate 2-kinase: KG104_07405, KG104_00350.
  2-Phospho-D-glycerate <=> 3-Phospho-D-glycerate (R01518, EC 5.4.2.11). Catalysed by 2,3-bisphosphoglycerate-dependent phosphoglycerate mutase: KG104_02135.

Compounds on the reference map, across all species:
CO2; Ammonia; Pyruvate; Glycine; Glyoxylate; L-Aspartate; L-Serine; L-Tryptophan; L-Cysteine; Tetrahydrofolate; 2-Oxobutanoate; Choline; 5,10-Methylenetetrahydrofolate; Hydroxypyruvate; L-Threonine; 3-Phospho-D-glycerate; Sarcosine; D-Glycerate; L-Homoserine; Creatine; 5-Aminolevulinate; L-Aspartate 4-semialdehyde; Methylglyoxal; Betaine aldehyde; Guanidinoacetate; 2-Phospho-D-glycerate; Betaine; D-Serine; 1,3-Diaminopropane; O-Phospho-L-serine; N,N-Dimethylglycine; O-Phospho-L-homoserine; [Protein]-S8-aminomethyldihydrolipoyllysine; Aminoacetone; Lipoylprotein; L-Cystathionine; Phosphatidylserine; Dihydrolipoylprotein; 4-Phospho-L-aspartate; (R)-1-Aminopropan-2-ol; 3-Phosphonooxypyruvate; L-2,4-Diaminobutanoate; L-2-Amino-3-oxobutanoic acid; L-Allothreonine; Ectoine; N(gamma)-Acetyldiaminobutyrate; 5-Hydroxyectoine; N(alpha)-Acetyl-L-2,4-diaminobutyrate

Modules complete in this genome:
  Serine biosynthesis, glycerate-3P => serine (M00020)
  Threonine biosynthesis, aspartate => homoserine => threonine (M00018)
  Betaine biosynthesis, choline => betaine (M00555)
  Glycine cleavage system (M00621)

Related pathways:
  Glycolysis / Gluconeogenesis; Citrate cycle (TCA cycle); Purine metabolism; Alanine, aspartate and glutamate metabolism; Cysteine and methionine metabolism; Valine, leucine and isoleucine biosynthesis; Lysine biosynthesis; Arginine and proline metabolism; Cyanoamino acid metabolism; D-Amino acid metabolism; Glycerophospholipid metabolism; Pyruvate metabolism; Glyoxylate and dicarboxylate metabolism; Propanoate metabolism; Methane metabolism; Porphyrin metabolism; Sulfur metabolism
